Organism: Povalibacter uvarum. Proteins placed by automatic annotation (unreviewed entries).

Sub-pathway: acetyl-CoA from acetate
Step 1 of 2: acetate kinase (EC 2.7.2.1). Genes: ackA (HNQ60_004000, A0A841HSC8)
  acetate + ATP = acetyl phosphate + ADP [RHEA:11352]

Pathway: acetyl-CoA biosynthesis (metabolic intermediate biosynthesis) in Povalibacter uvarum.
